# Lipopolysaccharide biosynthesis - Pseudomonas brenneri
KEGG pathway pbre00540
Organism: Pseudomonas brenneri (Prokaryotes > Bacteria > other Gammaproteobacteria > Pseudomonas)
Genes are placed on KEGG's reference pathway by orthology. The organism may not use every step.
Class: Metabolism > Glycan biosynthesis and metabolism

Lipopolysaccharide (LPS) is the major component of the outer membrane of Gram-negative bacteria consisting of three domains: a hydrophobic anchor called lipid A, a non-repeating core oligosaccharide (OS) and a repetitive glycan polymer called O-antigen or O-polysaccharide (O-PS). The enzymes for the biosynthesis of lipid A are well conserved among Gram-negative bacterial species. The core OS connecting lipid A with O-antigen is divided into inner and outer parts. Five core types, K-12 and R1-R4, are identified in Escherichia coli, with the common inner part composed of Kdo (ketodeoxyoctulosonic acid) and Hep (heptose) residues and the outer part made of various sugar residues. O-antigen is the most variable part used for serotyping of pathogenic Escherichia coli, where about 170 types are known. All three domains are involved in toxicity, pathogenicity, antimicrobial resistance and other activities.

## KDO2-lipid A biosynthesis, Raetz pathway, LpxL-LpxM type (module M00060, partly present)
(1) UDP-N-acetyl-alpha-D-glucosamine => UDP-3-O-(3-hydroxytetradecanoyl)-N-acetylglucosamine. (3R)-3-Hydroxytetradecanoyl-[acyl-carrier protein] + UDP-N-acetyl-alpha-D-glucosamine <=> Acyl-carrier protein + UDP-3-O-(3-hydroxytetradecanoyl)-N-acetylglucosamine (R04567, EC 2.3.1.129). Catalysed by UDP-N-acetylglucosamine acyltransferase: lpxA (QDY63_07275).
(2) UDP-3-O-(3-hydroxytetradecanoyl)-N-acetylglucosamine => UDP-3-O-(3-hydroxytetradecanoyl)-D-glucosamine. UDP-3-O-(3-hydroxytetradecanoyl)-N-acetylglucosamine + H2O <=> UDP-3-O-(3-hydroxytetradecanoyl)-D-glucosamine + Acetate (R04587, EC 3.5.1.108). Catalysed by UDP-3-O-[3-hydroxymyristoyl] N-acetylglucosamine deacetylase: lpxC (QDY63_24340).
(3) UDP-3-O-(3-hydroxytetradecanoyl)-D-glucosamine => UDP-2,3-bis(3-hydroxytetradecanoyl)glucosamine. UDP-3-O-(3-hydroxytetradecanoyl)-D-glucosamine + (3R)-3-Hydroxytetradecanoyl-[acyl-carrier protein] <=> UDP-2,3-bis(3-hydroxytetradecanoyl)glucosamine + Acyl-carrier protein (R04550, EC 2.3.1.191). Catalysed by UDP-3-O-[3-hydroxymyristoyl] glucosamine N-acyltransferase: lpxD (QDY63_07265).
(4) UDP-2,3-bis(3-hydroxytetradecanoyl)glucosamine => Lipid X. UDP-2,3-bis(3-hydroxytetradecanoyl)glucosamine + H2O <=> UMP + Lipid X (R04549, EC 3.6.1.54). Catalysed by UDP-2,3-diacylglucosamine hydrolase: lpxH (QDY63_18525).
(5) UDP-2,3-bis(3-hydroxytetradecanoyl)glucosamine + Lipid X => Lipid A disaccharide. UDP-2,3-bis(3-hydroxytetradecanoyl)glucosamine + Lipid X <=> UDP + Lipid A disaccharide (R04606, EC 2.4.1.182). Catalysed by lipid-A-disaccharide synthase: lpxB (QDY63_07280).
(6) Lipid A disaccharide => 2,3,2'3'-Tetrakis(3-hydroxytetradecanoyl)-D-glucosaminyl-1,6-beta-D-glucosamine 1,4'-bisphosphate. ATP + Lipid A disaccharide <=> ADP + 2,3,2'3'-Tetrakis(3-hydroxytetradecanoyl)-D-glucosaminyl-1,6-beta-D-glucosamine 1,4'-bisphosphate (R04657, EC 2.7.1.130). Catalysed by tetraacyldisaccharide 4'-kinase: lpxK (QDY63_21645).
(7) 2,3,2'3'-Tetrakis(3-hydroxytetradecanoyl)-D-glucosaminyl-1,6-beta-D-glucosamine 1,4'-bisphosphate => 3-Deoxy-D-manno-octulosonyl-lipid IV(A). 2,3,2'3'-Tetrakis(3-hydroxytetradecanoyl)-D-glucosaminyl-1,6-beta-D-glucosamine 1,4'-bisphosphate + CMP-3-deoxy-D-manno-octulosonate <=> 3-Deoxy-D-manno-octulosonyl-lipid IV(A) + CMP (R04658, EC 2.4.99.12). Catalysed by 3-deoxy-D-manno-octulosonic-acid transferase: waaA (QDY63_03755).
(8) 3-Deoxy-D-manno-octulosonyl-lipid IV(A) => KDO2-lipid IVA. 3-Deoxy-D-manno-octulosonyl-lipid IV(A) + CMP-3-deoxy-D-manno-octulosonate <=> KDO2-lipid IVA + CMP (R05074, EC 2.4.99.13). Catalysed by 3-deoxy-D-manno-octulosonic-acid transferase: waaA.
(9) KDO2-lipid IVA => Lauroyl-KDO2-lipid IV(A). Dodecanoyl-[acyl-carrier protein] + KDO2-lipid IVA <=> Lauroyl-KDO2-lipid IV(A) + Acyl-carrier protein (R05146, EC 2.3.1.241). Catalysed by Kdo2-lipid IVA lauroyltransferase/acyltransferase: QDY63_01405.
(10) Lauroyl-KDO2-lipid IV(A) => KDO2-lipid A. Reaction R05075. No gene is listed for this step.

## Further reactions
* Undecaprenyl phosphate alpha-L-Ara4N + 2,3,2'3'-Tetrakis(3-hydroxytetradecanoyl)-D-glucosaminyl-1,6-beta-D-glucosamine 1,4'-bisphosphate => Lipid IIA. Undecaprenyl phosphate alpha-L-Ara4N + 2,3,2'3'-Tetrakis(3-hydroxytetradecanoyl)-D-glucosaminyl-1,6-beta-D-glucosamine 1,4'-bisphosphate <=> Lipid IIA + di-trans,poly-cis-Undecaprenyl phosphate (R09773, EC 2.4.2.43). Catalysed by 4-amino-4-deoxy-L-arabinose transferase: arnT (QDY63_16070).
* Lipid IVB => Deacyl-lipid IVB. Lipid IVB + H2O <=> Deacyl-lipid IVB + (R)-3-Hydroxymyristic acid (R12198, EC 3.1.1.-). Catalysed by lipid A 3-O-deacylase: QDY63_05810.
* Undecaprenyl phosphate alpha-L-Ara4N + Lipid IVB => Lipid IIB. Undecaprenyl phosphate alpha-L-Ara4N + Lipid IVB <=> Lipid IIB + di-trans,poly-cis-Undecaprenyl phosphate (R12207, EC 2.4.2.43). Catalysed by 4-amino-4-deoxy-L-arabinose transferase: arnT.
* 2,3,2'3'-Tetrakis(3-hydroxytetradecanoyl)-D-glucosaminyl-1,6-beta-D-glucosamine 1,4'-bisphosphate => Deacyl-lipid IVA. 2,3,2'3'-Tetrakis(3-hydroxytetradecanoyl)-D-glucosaminyl-1,6-beta-D-glucosamine 1,4'-bisphosphate + H2O <=> Deacyl-lipid IVA + (R)-3-Hydroxymyristic acid (R12199, EC 3.1.1.-). Catalysed by lipid A 3-O-deacylase: QDY63_05810.
* Undecaprenyl phosphate alpha-L-Ara4N + KDO2-lipid A => alpha-Kdo-(2->4)-alpha-Kdo-(2->6)-[4-P-L-Ara4N]-lipid A. KDO2-lipid A + Undecaprenyl phosphate alpha-L-Ara4N <=> alpha-Kdo-(2->4)-alpha-Kdo-(2->6)-[4-P-L-Ara4N]-lipid A + di-trans,poly-cis-Undecaprenyl phosphate (R09781, EC 2.4.2.43). Catalysed by 4-amino-4-deoxy-L-arabinose transferase: arnT.
* KDO2-lipid A => (S)-2-Hydroxymyristate-modified lipid A. KDO2-lipid A + 2-Oxoglutarate + Oxygen <=> (S)-2-Hydroxymyristate-modified lipid A + Succinate + CO2 (R12210, EC 1.14.11.-). Catalysed by beta-hydroxylase: QDY63_08500.
* Octadecanoyl-[acyl-carrier protein] + H. pylori KDO2-lipid IVA <=> Stearoyl-KDO2-lipid IVA + Acyl-carrier protein (R12193, EC 2.3.1.-). Catalysed by Kdo2-lipid IVA lauroyltransferase/acyltransferase: QDY63_01405.
* 3-Deoxy-D-manno-octulosonyl-lipid IV(A) + CMP-3-deoxy-D-manno-octulosonate <=> Di[3-deoxy-D-manno-octulosonyl]-lipid IV(A) + CMP (R06285, EC 2.4.99.13). Catalysed by 3-deoxy-D-manno-octulosonic-acid transferase: waaA.

## Other genes on the map
* QDY63_20345: lipid
* lpxO (QDY63_15365): (GenBank) lipid
* waaC (QDY63_03650): (GenBank) lipopolysaccharide heptosyltransferase I [K02841; EC 2.4.99.23]
* waaF (QDY63_03645): (GenBank) lipopolysaccharide heptosyltransferase II [K02843; EC 2.4.99.24]
* rfaP (QDY63_03660): (GenBank) lipopolysaccharide core heptose(I) kinase RfaP [K02848; EC 2.7.1.235]
* QDY63_16420: phosphoethanolamine transferase CptA [K19353; EC 2.7.8.-]
* QDY63_03655: glycosyltransferase family 4 protein [K02844; EC 2.4.1.-]
